Aldosterone synthesis and secretion - Odocoileus virginianus (white-tailed deer)
KEGG pathway ovr04925
Organism: Odocoileus virginianus (white-tailed deer) (Eukaryotes > Animals > Mammals > Artiodactyla)
The steps and any description are KEGG's general ones. This genome's genes are matched to them by orthology.
Class: Organismal Systems > Endocrine system

Aldosterone is a steroid hormone synthesized in and secreted from the outer layer of the adrenal cortex, the zona glomerulosa. Aldosterone plays an important role in the regulation of systemic blood pressure through the absorption of sodium and water. Angiotensin II (Ang II), potassium (K+) and adrenocorticotropin (ACTH) are the main extracellular stimuli which regulate aldosterone secretion. These physiological agonists all converge on two major intracellular signaling pathways: calcium (Ca2+) mobilization and an increase in cAMP production. The increase in cytosolic calcium levels activates calcium/calmodulin- dependent protein kinases (CaMK), and the increased cAMP levels stimulate the activity of cAMP-dependent protein kinase, or protein kinase A (PKA). The activated CaMK, and possibly PKA, activates transcription factors (NURR1 and NGF1B, CREB) to induce StAR and CYP11B2 expression, the early and late rate- limiting steps in aldosterone biosynthesis, respectively, thereby stimulating aldosterone secretion.

Interactions and regulation (reference wiring, genes placed by orthology)
- Key: -> activation, -| inhibition, => induced expression, =| repressed expression, --- binding, -+- dissociation, ..> indirect effect, -/- lost interaction, ... state change.
- AGT -> AGTR1
- AGTR1 -> GNA11/110145442 [GNAQ]
- GNA11/110145442 [GNAQ] -> PLCB2 group (PLCB2, PLCB1, PLCB3, PLCB4)
- PLCB2 group -> D-myo-Inositol 1,4,5-trisphosphate; Diacylglycerol
- PLCB2 group -| KCNK3/KCNK9 (indirect effect)
- D-myo-Inositol 1,4,5-trisphosphate -> ITPR1/ITPR2/ITPR3
- Diacylglycerol -> PRKCA group (PRKCA, PRKCB, PRKCG, PRKCE)
- PRKCA group ..> PRKD3/PRKD2/PRKD1 (phosphorylation)
- PRKD3/PRKD2/PRKD1 -> the complex of ATF1 + CREB1 group (CREB1, ATF2, ATF4, CREB3L1, CREB3, CREB3L4, CREB3L3, CREB3L2, CREB5, ATF6B) (phosphorylation)
- Calcium cation -> CALML6 group (CALML6, CALM2, CALM3, CALM1, 110150280 [CALM])
- CALML6 group -> CAMK1 group (CAMK1, CAMK1D, CAMK1G, CAMK2A, CAMK2D, CAMK2B, CAMK2G, CAMK4)
- CAMK1 group -> the complex of ATF1 + CREB1 group (phosphorylation)
- NR4A2 => STAR
- NR4A1 => STAR
- CREB1 group => STAR
- POMC is linked to MC2R (relation type not given)
- MC2R -> GNAS/110145035 [GNAS]
- GNAS/110145035 [GNAS] -> ADCY1 group (ADCY1, ADCY2, ADCY3, ADCY4, ADCY5, ADCY6, ADCY7, ADCY8, ADCY9)
- ADCY1 group -> 3',5'-Cyclic AMP
- 3',5'-Cyclic AMP -> PRKACB/PRKACA
- PRKACB/PRKACA -> the complex of ATF1 + CREB1 group (phosphorylation)
- NPPA -> NPR1
- NPR1 -> 3',5'-Cyclic GMP
- 3',5'-Cyclic GMP -> PDE2A

Genes
- 110141729: 3beta-hydroxy-Delta5-steroid dehydrogenase / steroid Delta-isomerase [K00070; EC 1.1.1.145, 5.3.3.1]
- CYP11A1 (110123287): cholesterol monooxygenase (side-chain-cleaving) [K00498; EC 1.14.15.6]
- CYP21A2 (110139433): steroid 21-monooxygenase [K00513; EC 1.14.14.16]
- ATP1A3 (110123316): sodium/potassium-transporting ATPase subunit alpha [K01539; EC 7.2.2.13]
- 110132069: sodium/potassium-transporting ATPase subunit alpha [K01539; EC 7.2.2.13]
- ATP1A2 (110132084): sodium/potassium-transporting ATPase subunit alpha [K01539; EC 7.2.2.13]
- ATP1A1 (110136545): sodium/potassium-transporting ATPase subunit alpha [K01539; EC 7.2.2.13]
- ATP1B2 (110121813): (RefSeq) sodium\/potassium-transporting ATPase subunit beta-2 [K01540]
- ATP1B1 (110125233): (RefSeq) sodium\/potassium-transporting ATPase subunit beta-1 [K01540]
- ATP1B3 (110128494): (RefSeq) sodium\/potassium-transporting ATPase subunit beta-3 isoform X1 [K01540]
- CALML6 (110124980): LOW QUALITY PROTEIN: calmodulin-like protein 6 [K02183]
- CALM2 (110134392): calmodulin-2 isoform X3 [K02183]
- CALM3 (110139905): calmodulin-3 [K02183]
- CALM1 (110141780): calmodulin-1 isoform X1 [K02183]
- 110150280: calmodulin-1 [K02183]
- PRKCA (110126191): classical protein kinase C alpha type [K02677; EC 2.7.11.13]
- AGTR1 (110136810): angiotensin II receptor type 1 [K04166]
- MC2R (110150668): melanocortin 2 receptor [K04200]
- PRKACB (110135917): protein kinase A [K04345; EC 2.7.11.11]
- PRKACA (110152813): protein kinase A [K04345; EC 2.7.11.11]
- ATF4 (110130094): cyclic AMP-dependent transcription factor ATF-4 [K04374]
- ATF2 (110134495): cyclic AMP-dependent transcription factor ATF-2 [K04450]
- NR4A1 (110131789): nuclear receptor subfamily 4 group A member 1 [K04465]
- CAMK2A (110132203): calcium/calmodulin-dependent protein kinase (CaM kinase) II [K04515; EC 2.7.11.17]
- CAMK2D (110142999): calcium/calmodulin-dependent protein kinase (CaM kinase) II [K04515; EC 2.7.11.17]
- CAMK2B (110143203): calcium/calmodulin-dependent protein kinase (CaM kinase) II [K04515; EC 2.7.11.17]
- CAMK2G (110151175): calcium/calmodulin-dependent protein kinase (CaM kinase) II [K04515; EC 2.7.11.17]
- GNAS (110145034): guanine nucleotide-binding protein G(s) subunit alpha [K04632]
- 110145035: guanine nucleotide-binding protein G(s) subunit alpha [K04632]
- 110145442: guanine nucleotide-binding protein G(q) subunit alpha [K04634]
- GNA11 (110138312): guanine nucleotide-binding protein subunit alpha-11 [K04635]
- CACNA1C (110142736): voltage-dependent calcium channel L type alpha-1C [K04850]
- CACNA1D (110132544): voltage-dependent calcium channel L type alpha-1D [K04851]
- CACNA1F (110126831): voltage-dependent calcium channel L type alpha-1F [K04853]
- CACNA1G (110151042): voltage-dependent calcium channel T type alpha-1G [K04854]
- CACNA1H (110132824): voltage-dependent calcium channel T type alpha-1H [K04855]
- CACNA1I (110126968): voltage-dependent calcium channel T type alpha-1I [K04856]
- CACNA1S (110146262): voltage-dependent calcium channel L type alpha-1S [K04857]
- KCNK3 (110150763): potassium channel subfamily K member 3 [K04914]
- KCNK9 (110132473): potassium channel subfamily K member 9 [K04919]
- ITPR1 (110151444): inositol 1,4,5-triphosphate receptor type 1 [K04958]
- ITPR2 (110138844): inositol 1,4,5-triphosphate receptor type 2 [K04959]
- ITPR3 (110130147): inositol 1,4,5-triphosphate receptor type 3 [K04960]
- KCNJ5 (110133623): potassium inwardly-rectifying channel subfamily J member 5 [K04999]
- POMC (110122892): proopiomelanocortin [K05228]
- ATP2B2 (110124201): P-type Ca2+ transporter type 2B [K05850; EC 7.2.2.10]
- ATP2B1 (110130445): P-type Ca2+ transporter type 2B [K05850; EC 7.2.2.10]
- ATP2B3 (110132241): P-type Ca2+ transporter type 2B [K05850; EC 7.2.2.10]
- ATP2B4 (110139703): P-type Ca2+ transporter type 2B [K05850; EC 7.2.2.10]
- PLCB2 (110124038): phosphatidylinositol phospholipase C, beta [K05858; EC 3.1.4.11]
- PLCB1 (110140950): phosphatidylinositol phospholipase C, beta [K05858; EC 3.1.4.11]
- PLCB3 (110143609): phosphatidylinositol phospholipase C, beta [K05858; EC 3.1.4.11]
- PLCB4 (110145719): phosphatidylinositol phospholipase C, beta [K05858; EC 3.1.4.11]
- CAMK4 (110134827): calcium/calmodulin-dependent protein kinase IV [K05869; EC 2.7.11.17]
- CREB1 (110150808): cyclic AMP-responsive element-binding protein 1 [K05870]
- PRKD3 (110135144): protein kinase D [K06070; EC 2.7.11.13]
- PRKD2 (110139901): protein kinase D [K06070; EC 2.7.11.13]
- PRKD1 (110150428): protein kinase D [K06070; EC 2.7.11.13]
- LIPE (110123341): hormone-sensitive lipase [K07188; EC 3.1.1.79]
- ADCY1 (110151950): adenylate cyclase 1 [K08041; EC 4.6.1.1]
- ADCY2 (110132453): adenylate cyclase 2 [K08042; EC 4.6.1.1]
- ADCY3 (110122844): adenylate cyclase 3 [K08043; EC 4.6.1.1]
- ADCY4 (110129558): adenylate cyclase 4 [K08044; EC 4.6.1.1]
- ADCY5 (110142129): adenylate cyclase 5 [K08045; EC 4.6.1.1]
- ADCY6 (110133181): adenylate cyclase 6 [K08046; EC 4.6.1.1]
- ADCY7 (110150599): adenylate cyclase 7 [K08047; EC 4.6.1.1]
- ADCY8 (110125904): adenylate cyclase 8 [K08048; EC 4.6.1.1]
- ADCY9 (110151852): adenylate cyclase 9 [K08049; EC 4.6.1.1]
- NR4A2 (110148455): nuclear receptor subfamily 4 group A member 2 [K08558]
- CAMK1 (110133502): calcium/calmodulin-dependent protein kinase I [K08794; EC 2.7.11.17]
- CAMK1D (110137127): calcium/calmodulin-dependent protein kinase I [K08794; EC 2.7.11.17]
- CAMK1G (110144312): calcium/calmodulin-dependent protein kinase I [K08794; EC 2.7.11.17]
- CREB5 (110136668): cyclic AMP-responsive element-binding protein 5 [K09047]
- CREB3L1 (110122636): cyclic AMP-responsive element-binding protein 3 [K09048]
- CREB3 (110129214): cyclic AMP-responsive element-binding protein 3 [K09048]
- CREB3L4 (110135673): cyclic AMP-responsive element-binding protein 3 [K09048]
- CREB3L3 (110138342): cyclic AMP-responsive element-binding protein 3 [K09048]
- CREB3L2 (110148716): cyclic AMP-responsive element-binding protein 3 [K09048]
- ATF6B (110147757): cyclic AMP-dependent transcription factor ATF-6 beta [K09049]
- ATF1 (110146983): activating transcription factor 1 [K09053]
- AGT (110122350): angiotensinogen [K09821]
- NPR1 (110135662): atrial natriuretic peptide receptor 1 [K12323; EC 4.6.1.2]
- NPPA (110142780): natriuretic peptide A [K12334]
- LDLR (110137745): low-density lipoprotein receptor [K12473]
- DAGLB (110144423): sn1-specific diacylglycerol lipase [K13806; EC 3.1.1.116]
- DAGLA (110153020): sn1-specific diacylglycerol lipase [K13806; EC 3.1.1.116]
- SCARB1 (110142251): scavenger receptor class B, member 1 [K13885]
- 110130503: calcium release-activated calcium channel protein 1 [K16056]
- STAR (110126536): steroidogenic acute regulatory protein, mitochondrial [K16931]
- PRKCE (110135797): novel protein kinase C epsilon type [K18050; EC 2.7.11.13]
- PDE2A (110143176): cGMP-dependent 3',5'-cyclic phosphodiesterase [K18283; EC 3.1.4.17]
- PRKCB (110128474): classical protein kinase C beta type [K19662; EC 2.7.11.13]
- PRKCG (110145265): classical protein kinase C gamma type [K19663; EC 2.7.11.13]
